Cholesterol metabolism in Desmodus rotundus

Class: Steroid metabolism. Proteins placed by automatic annotation (unreviewed entries).

Member: adrenodoxin-NADP(+) reductase (EC 1.18.1.6); ferredoxin--NAD(P)(+) reductase (naphthalene dioxygenase ferredoxin-specific) (EC 1.18.1.7); ferredoxin--NADP(+) reductase (EC 1.18.1.2). Genes: K9IKS2
  2 reduced [adrenodoxin] + NADP(+) + H(+) = 2 oxidized [adrenodoxin] + NADPH [RHEA:42312]
  2 reduced [2Fe-2S]-[ferredoxin] + NADP(+) + H(+) = 2 oxidized [2Fe-2S]-[ferredoxin] + NADPH [RHEA:20125]
Member: glucosylceramidase (EC 3.2.1.45); galactosylceramidase (EC 3.2.1.46). Genes: K9J1N7
  a beta-D-galactosyl-(1<->1')-N-acylsphing-4-enine + cholesterol = cholesteryl 3-beta-D-galactoside + an N-acylsphing-4-enine [RHEA:70235]
  1-(beta-D-galactosyl)-N-dodecanoylsphing-4-enine + cholesterol = cholesteryl 3-beta-D-galactoside + N-dodecanoylsphing-4-enine [RHEA:70255]
  beta-D-glucosyl-N-(9Z-octadecenoyl)-sphing-4E-enine + cholesterol = N-(9Z-octadecenoyl)-sphing-4-enine + cholesteryl 3-beta-D-glucoside [RHEA:58324]
  a beta-D-glucosyl-(1<->1')-N-acylsphing-4-enine + H2O = an N-acylsphing-4-enine + D-glucose [RHEA:13269]
  a beta-D-galactosyl-(1<->1')-N-acylsphing-4-enine + H2O = D-galactose + an N-acylsphing-4-enine [RHEA:14297]
  cholesteryl 3-beta-D-glucoside + H2O = cholesterol + D-glucose [RHEA:11956]
  a beta-D-glucosyl-(1<->1')-N-acylsphing-4-enine + cholesterol = cholesteryl 3-beta-D-glucoside + an N-acylsphing-4-enine [RHEA:58264]
  a beta-D-xylosyl-(1<->1')-N-acylsphing-4-enine + cholesterol = cholesteryl 3-beta-D-xyloside + an N-acylsphing-4-enine [RHEA:70239]
  beta-D-xylosyl-(1<->1')-N-(9Z-octadecenoyl)-sphing-4-enine + cholesterol = cholesteryl 3-beta-D-xyloside + N-(9Z-octadecenoyl)-sphing-4-enine [RHEA:70251]
  beta-D-glucosyl-(1<->1)-N-octadecanoylsphing-4-enine + cholesterol = cholesteryl 3-beta-D-glucoside + N-octadecanoylsphing-4-enine [RHEA:70311]
  beta-D-glucosyl-N-octanoylsphing-4E-enine + cholesterol = N-octanoylsphing-4-enine + cholesteryl 3-beta-D-glucoside [RHEA:70303]
  beta-D-glucosyl-(1<->1')-N-(15Z-tetracosenoyl)-sphing-4-enine + cholesterol = N-(15Z-tetracosenoyl)-sphing-4-enine + cholesteryl 3-beta-D-glucoside [RHEA:70315]
  beta-D-glucosyl-N-dodecanoylsphing-4-enine + cholesterol = N-dodecanoylsphing-4-enine + cholesteryl 3-beta-D-glucoside [RHEA:70307]
